Protein translocation > endoplasmic reticulum > co-translational insertion system > accessory component TPR7
Triticum aestivum, MapMan bin assignment (PLAZA 5.0)

Identifier: 23.3.1.6
Parent bin: Protein translocation > endoplasmic reticulum > co-translational insertion system

Genes assigned to this bin (10):
LOC123052828 TraesCS6B03G0051200 LOC123153493 LOC123168288 LOC123167285 LOC123156319 LOC123133161 LOC123188705 LOC123129944 LOC123045050
